AMP biosynthesis via de novo pathway in Mucuna pruriens

Class: Purine metabolism. Proteins placed by automatic annotation (unreviewed entries).

Sub-pathway: AMP from IMP
Step 1 of 2: adenylosuccinate synthase (EC 6.3.4.4). Genes: PURA2 (CR513_06568, A0A371I251)
  IMP + L-aspartate + GTP = N(6)-(1,2-dicarboxyethyl)-AMP + GDP + phosphate + 2 H(+) [RHEA:15753]
Step 2 of 2: adenylosuccinate lyase (EC 4.3.2.2). Genes: purB (CR513_20893, A0A371H1B8)
  (2S)-2-[5-amino-1-(5-phospho-beta-D-ribosyl)imidazole-4-carboxamido]succinate = 5-amino-1-(5-phospho-beta-D-ribosyl)imidazole-4-carboxamide + fumarate [RHEA:23920]
  N(6)-(1,2-dicarboxyethyl)-AMP = fumarate + AMP [RHEA:16853]
